flavonoid biosynthesis

Organism: Phyllostachys edulis
Source: MosobambooCyc enzyme list, placed on PMN pathways by enzyme name (computationally predicted pathway/genome database)

Identifier: PWY1F-FLAVSYN
Synonyms: flavonoid biosynthesis
Pathway class: Flavonoid Biosynthesis
Linked pathways: 4-coumarate -> phenylpropanoid biosynthesis, initial reactions; (+)-dihydrokaempferol -> flavonol biosynthesis -> leucopelargonidin and leucocyanidin biosynthesis
Evidence in the reference record: experimental
References: PMID 10536025

Summary (from the reference record of this pathway):
Flavonoids are secondary metabolites formed from phenylpropanoid and fatty acid derivatives and have important functions, acting as UV-B protectors [PMID 11724379], attractors of pollinators and seed dispersers, insect feeding attractors, anti-feedants, signal molecules in legume-rhizobium bacteria interactions [PMID 3738520], and fungicides. Flavonoids have also received a lot of attention due to their effect of human health. In some plant species, flavonoids are required for fertility, but this is not the case in Arabidopsis [PMID 8672888]. Biosynthesis is thought to occur in the cytoplasm through enzymes that are associated with the endoplasmatic reticulum membranes [PMID 3321063] where the enzymes form a large, macromolecular complex [PMID 10536025]. The structure of the major flavonoids in Arabidopsis have recently been described [PMID 10514319]. Under greenhouse conditions, only kaempferol glycosides accumulate in Arabidopsis. With higher UV exposure, quercetin metabolites can be detected as well [PMID 10514319]. Most flavonoids accumulate in the vacuole, the cuticular wax and in the cell wall [PMID 10975502]. Flavonoids constitute a relatively diverse family of aromatic molecules that are derived from Phenylalanine and malonyl-coenzyme A (CoA; via the fatty acidic pathway). [PMID 11402179] There are six major subgroups found in most higher plants: the chalcones, flavones, flavonols, flavandiols, anthocyanins, and condensed tannins (proanthocyanidins); a seventh group, the aurones, are not ubiquitos. Isoflavonoids are found mostly in legumes but also in a small number of non-legume plants and another specialized form of flavonoids, the phlobaphenes (monomers: 3-deoxyanthocyanins), have been detected in only a few species so far. Stilbenes, closely related to flavonoids, are synthesized by yet another group of unrelated species.

Reactions in order:
1. 4-coumarate + coenzyme A + ATP => (E)-4-coumaroyl-CoA + AMP + diphosphate (EC 6.2.1.12; 4-COUMARATE--COA-LIGASE-RXN)
   enzyme: 4-coumarate--CoA ligase, encoded by PH02Gene03593, PH02Gene20522, PH02Gene34989, PH02Gene03793, PH02Gene04832, PH02Gene10905, PH02Gene09288, PH02Gene30316, PH02Gene26838, PH02Gene00842, PH02Gene45565, PH02Gene22533, PH02Gene24626, PH02Gene31552, PH02Gene42739, PH02Gene22501, PH02Gene41322
2. 3 H+ + (E)-4-coumaroyl-CoA + 3 malonyl-CoA => naringenin chalcone + 3 CO2 + 4 coenzyme A (EC 2.3.1.74; NARINGENIN-CHALCONE-SYNTHASE-RXN)
   enzyme: naringenin-chalcone synthase, encoded by PH02Gene43021, PH02Gene38479, PH02Gene04850, PH02Gene35700, PH02Gene35703, PH02Gene32376, PH02Gene32379, PH02Gene48527, PH02Gene11618, PH02Gene30447, PH02Gene44458, PH02Gene51024
3. naringenin chalcone => (2S)-naringenin (EC 5.5.1.6; APIGNAR-RXN)
   enzyme: Chalcone isomerase, encoded by PH02Gene36286, PH02Gene32385, PH02Gene30936, PH02Gene35397, PH02Gene06088, PH02Gene38403, PH02Gene41235, PH02Gene41236, PH02Gene37371, PH02Gene35876
4. (2S)-naringenin + 2-oxoglutarate + dioxygen => (+)-dihydrokaempferol + succinate + CO2 (EC 1.14.11.9; NARINGENIN-3-DIOXYGENASE-RXN)
   no enzyme is linked to this step in the database
5. 4 H+ + (E)-4-coumaroyl-CoA + 3 malonyl-CoA + NADPH => isoliquiritigenin + 4 coenzyme A + 3 CO2 + NADP+ + H2O (EC 2.3.1.170; RXN-3142)
   enzyme: chalcone reductase, encoded by PH02Gene49939
   follows step 1

Genes (40): PH02Gene03593, PH02Gene20522, PH02Gene34989, PH02Gene03793, PH02Gene04832, PH02Gene10905, PH02Gene09288, PH02Gene30316, PH02Gene26838, PH02Gene00842, PH02Gene45565, PH02Gene22533, PH02Gene24626, PH02Gene31552, PH02Gene42739, PH02Gene22501, PH02Gene41322, PH02Gene43021, PH02Gene38479, PH02Gene04850, PH02Gene35700, PH02Gene35703, PH02Gene32376, PH02Gene32379, PH02Gene48527, PH02Gene11618, PH02Gene30447, PH02Gene44458, PH02Gene51024, PH02Gene36286, PH02Gene32385, PH02Gene30936, PH02Gene35397, PH02Gene06088, PH02Gene38403, PH02Gene41235, PH02Gene41236, PH02Gene37371, PH02Gene35876, PH02Gene49939
